Organism: Paracoccus litorisediminis. Proteins placed by automatic annotation (unreviewed entries).

Member: phosphatidylglycerol--prolipoprotein diacylglyceryl transferase (EC 2.5.1.145). Genes: lgt (GL300_03145, A0A844HJ07)
  L-cysteinyl-[prolipoprotein] + a 1,2-diacyl-sn-glycero-3-phospho-(1'-sn-glycerol) = an S-1,2-diacyl-sn-glyceryl-L-cysteinyl-[prolipoprotein] + sn-glycerol 1-phosphate + H(+) [RHEA:56712]

Pathway: lipoprotein biosynthesis (diacylglyceryl transfer) (protein modification) in Paracoccus litorisediminis.
